# Valine, leucine and isoleucine biosynthesis - Companilactobacillus crustorum
KEGG pathway lct00290
Organism: Companilactobacillus crustorum (Prokaryotes > Bacteria > Bacilli > Companilactobacillus)
Derived from the reference map by orthology, which does not show that the pathway is active here.
Class: Metabolism > Amino acid metabolism

Reactions
Pyruvate => (S)-2-Acetolactate. (S)-2-Acetolactate + CO2 <=> 2 Pyruvate (R00226, EC 2.2.1.6). Catalysed by acetolactate synthase I/II/III large subunit: BI355_1795.
3-Methyl-2-oxobutanoic acid => L-Valine. L-Valine + 2-Oxoglutarate <=> 3-Methyl-2-oxobutanoic acid + L-Glutamate (R01214, EC 2.6.1.42). Catalysed by branched-chain amino acid aminotransferase: BI355_1677.
2-Oxobutanoate => (S)-2-Aceto-2-hydroxybutanoate. Pyruvate + 2-Oxobutanoate <=> (S)-2-Aceto-2-hydroxybutanoate + CO2 (R08648, EC 2.2.1.6). Catalysed by acetolactate synthase I/II/III large subunit: BI355_1795.
(S)-3-Methyl-2-oxopentanoic acid => L-Isoleucine. L-Isoleucine + 2-Oxoglutarate <=> (S)-3-Methyl-2-oxopentanoic acid + L-Glutamate (R02199, EC 2.6.1.42). Catalysed by branched-chain amino acid aminotransferase: BI355_1677.
L-Threonine => 2-Oxobutanoate. L-Threonine <=> 2-Oxobutanoate + Ammonia (R00996, EC 4.3.1.19). Catalysed by threonine dehydratase: BI355_1938.
L-Leucine <=> 4-Methyl-2-oxopentanoate. L-Leucine + 2-Oxoglutarate <=> 4-Methyl-2-oxopentanoate + L-Glutamate (R01090, EC 2.6.1.42). Catalysed by branched-chain amino acid aminotransferase: BI355_1677.
